superpathway of fatty acid biosynthesis II (plant)

Organism: Prunus avium
Source: SweetcherryCyc enzyme list, placed on PMN pathways by enzyme name (computationally predicted pathway/genome database)

Identifier: PWY-5156
Pathway class: Fatty Acid Biosynthesis
Sub-pathways: palmitate biosynthesis II (bacteria and plants); oleate biosynthesis I (plants); fatty acid biosynthesis initiation I
Evidence in the reference record: computational

Summary (from the reference record of this pathway):
Fatty acid biosynthesis in plants mainly occurs in plastids, although mitochondria are also capable to synthesize fatty acids[PMID 14660674]. The active sites for fatty acid biosynthesis are photosynthetic leaf mesophyll cells, seeds, and oil-accumulating fruits. In plants, the initial condensation of an acetyl group and a malonyl group to give rise to acetoacetyl-ACP is carried out by the condensing enzyme isoform KAS III. The enzyme specifically uses the substrates acetyl-CoA and malonyl-ACP. There is no evidence for the existence, or physiological significance if exists, of a bacterial version of the initial condensation reaction, which utilizes acetyl-ACP and malonyl-ACP[PMID 12624762]. Acetoacetyl-ACP (a beta-ketoacyl-ACP) then enters the elongation cycle, composed of four reactions. One cycle extends the chain length of an acyl-ACP by two carbon units using malonyl-ACP as the carbon donor. The condensing enzyme isoforms KASI and KASII are responsible for elongation steps from C4 to C16, and from C16 to C18, respectively. Unlike their bacterial counterparts, plants KAS I and KAS II do not accept unsaturated acyl-ACP substrates. In most plants, the primary products of the fatty acid elongation cycle are 16:0-ACP and 18:0-ACP. The first double bond is then introduced to 18:0-ACP by delta9 18:0-ACP desaturase, which is ubiquitous to all plants. Additional double bonds are inserted to oleate and palmitate after they are incorporated into lipids (glycolipid desaturation, phospholipid desaturation). Plants also contain very long-chain fatty acids (chain length larger than 18). The additional chain elongation occurs via the very long chain fatty acid biosynthesis pathway (very long chain fatty acid biosynthesis I) located in the ER. Free fatty acids are released from acyl-ACPs and are exported out of plastids.

Reaction steps:
[fatty acid biosynthesis initiation I]
1. acetyl-CoA + a [carboxyl-carrier protein dimer]-N6-carboxybiotinyl-L-lysine => malonyl-CoA + a [biotin carboxyl-carrier-protein dimer]-N6-biotinyl-L-lysine (EC 2.1.3.15; RXN0-5055)
   no enzyme is linked to this step in the database
2. malonyl-CoA + a soluble [acyl-carrier protein] => coenzyme A + a malonyl-[acp] (EC 2.3.1.39; MALONYL-COA-ACP-TRANSACYL-RXN)
   enzyme: [acyl-carrier-protein] S-malonyltransferase, encoded by PAV_SC0000375.1_G670.1.MK
3. acetyl-CoA + a malonyl-[acp] + H+ => an acetoacetyl-[acp] + coenzyme A + CO2 (EC 2.3.1.180; 2.3.1.180-RXN)
   enzyme: beta-ketoacyl-ACP synthase, encoded by PAV_SC0000370.1_G190.1.MK
[palmitate biosynthesis II (bacteria and plants)]
4. an acetoacetyl-[acp] + NADPH + H+ => a (3R)-3-hydroxybutanoyl-[acp] + NADP+ (EC 1.1.1.100; RXN-9514)
   no enzyme is linked to this step in the database
5. a (3R)-3-hydroxybutanoyl-[acp] => H2O + a (2E)-but-2-enoyl-[acp] (EC 4.2.1.59; 4.2.1.58-RXN)
   no enzyme is linked to this step in the database
6. a (2E)-but-2-enoyl-[acp] + NADH + H+ => a butanoyl-[acp] + NAD+ (EC 1.3.1.9; RXN-9657)
   no enzyme is linked to this step in the database
7. a butanoyl-[acp] + a malonyl-[acp] + H+ => a 3-oxohexanoyl-[acp] + CO2 + a soluble [acyl-carrier protein] (EC 2.3.1.179, 2.3.1.41; RXN-9516)
   no enzyme is linked to this step in the database
8. a 3-oxohexanoyl-[acp] + NADPH + H+ => a (3R)-3-hydroxyhexanoyl-[acp] + NADP+ (EC 1.1.1.100; RXN-9518)
   no enzyme is linked to this step in the database
9. a (3R)-3-hydroxyhexanoyl-[acp] => a (2E)-hex-2-enoyl-[acp] + H2O (EC 4.2.1.59; RXN-9520)
   no enzyme is linked to this step in the database
10. a (2E)-hex-2-enoyl-[acp] + NADH + H+ => a hexanoyl-[acp] + NAD+ (EC 1.3.1.9; RXN-9658)
   no enzyme is linked to this step in the database
11. a hexanoyl-[acp] + a malonyl-[acp] + H+ => a 3-oxooctanoyl-[acp] + CO2 + a soluble [acyl-carrier protein] (EC 2.3.1.179, 2.3.1.41; RXN-9523)
   no enzyme is linked to this step in the database
12. a 3-oxooctanoyl-[acp] + NADPH + H+ => a (3R)-3-hydroxyoctanoyl-[acp] + NADP+ (EC 1.1.1.100; RXN-9524)
   no enzyme is linked to this step in the database
13. a (3R)-3-hydroxyoctanoyl-[acp] => a (2E)-oct-2-enoyl-[acp] + H2O (EC 4.2.1.59; 4.2.1.59-RXN)
   no enzyme is linked to this step in the database
14. a (2E)-oct-2-enoyl-[acp] + NADH + H+ => an octanoyl-[acp] + NAD+ (EC 1.3.1.9; RXN-9659)
   no enzyme is linked to this step in the database
15. an octanoyl-[acp] + a malonyl-[acp] + H+ => a 3-oxodecanoyl-[acp] + CO2 + a soluble [acyl-carrier protein] (EC 2.3.1.179, 2.3.1.41; RXN-9527)
   no enzyme is linked to this step in the database
16. a 3-oxodecanoyl-[acp] + NADPH + H+ => a (3R)-3-hydroxydecanoyl-[acp] + NADP+ (EC 1.1.1.100; RXN-9528)
   no enzyme is linked to this step in the database
17. a (3R)-3-hydroxydecanoyl-[acp] => a (2E)-dec-2-enoyl-[acp] + H2O (EC 4.2.1.59; RXN-9655)
   no enzyme is linked to this step in the database
18. a (2E)-dec-2-enoyl-[acp] + NADH + H+ => a decanoyl-[acp] + NAD+ (EC 1.3.1.9; RXN-9660)
   no enzyme is linked to this step in the database
19. a decanoyl-[acp] + a malonyl-[acp] + H+ => a 3-oxododecanoyl-[acp] + CO2 + a soluble [acyl-carrier protein] (EC 2.3.1.179, 2.3.1.41; RXN-9531)
   no enzyme is linked to this step in the database
20. a 3-oxododecanoyl-[acp] + NADPH + H+ => a (3R)-3-hydroxydodecanoyl-[acp] + NADP+ (EC 1.1.1.100; RXN-9532)
   no enzyme is linked to this step in the database
21. a (3R)-3-hydroxydodecanoyl-[acp] => a (2E)-dodec-2-enoyl-[acp] + H2O (EC 4.2.1.59; RXN-9533)
   no enzyme is linked to this step in the database
22. a (2E)-dodec-2-enoyl-[acp] + NADH + H+ => a dodecanoyl-[acp] + NAD+ (EC 1.3.1.9; RXN-9661)
   no enzyme is linked to this step in the database
23. a dodecanoyl-[acp] + a malonyl-[acp] + H+ => a 3-oxotetradecanoyl-[acp] + CO2 + a soluble [acyl-carrier protein] (EC 2.3.1.41, 2.3.1.179; RXN-9535)
   no enzyme is linked to this step in the database
24. a 3-oxotetradecanoyl-[acp] + NADPH + H+ => a (3R)-3-hydroxytetradecanoyl-[acp] + NADP+ (EC 1.1.1.100; RXN-9536)
   no enzyme is linked to this step in the database
25. a (3R)-3-hydroxytetradecanoyl-[acp] => a (2E)-tetradec-2-enoyl-[acp] + H2O (EC 4.2.1.59; RXN-9537)
   no enzyme is linked to this step in the database
26. a (2E)-tetradec-2-enoyl-[acp] + NADH + H+ => a myristoyl-[acp] + NAD+ (EC 1.3.1.9; RXN-9662)
   no enzyme is linked to this step in the database
27. a myristoyl-[acp] + a malonyl-[acp] + H+ => a 3-oxohexadecanoyl-[acp] + CO2 + a soluble [acyl-carrier protein] (EC 2.3.1.179, 2.3.1.41; RXN-9539)
   no enzyme is linked to this step in the database
28. a 3-oxohexadecanoyl-[acp] + NADPH + H+ => a (3R)-3-hydroxyhexadecanoyl-[acp] + NADP+ (EC 1.1.1.100; RXN-9540)
   no enzyme is linked to this step in the database
29. a (3R)-3-hydroxyhexadecanoyl-[acp] => H2O + a (2E)-hexadec-2-enoyl-[acp] (EC 4.2.1.59; 4.2.1.61-RXN)
   no enzyme is linked to this step in the database
30. a (2E)-hexadec-2-enoyl-[acp] + NADH + H+ => a palmitoyl-[acp] + NAD+ (EC 1.3.1.9; RXN-9663)
   no enzyme is linked to this step in the database
31. a palmitoyl-[acp] + H2O => palmitate + a soluble [acyl-carrier protein] + H+ (EC 3.1.2.14; RXN-9549)
   no enzyme is linked to this step in the database
32. palmitate + coenzyme A + ATP => palmitoyl-CoA + diphosphate + AMP (EC 6.2.1.3; RXN-9623)
   enzyme: palmitate-CoA ligase, encoded by PAV_SC0000700.1_G230.1.MK, PAV_SC0000754.1_G730.1.MK, PAV_SC0000157.1_G950.1.MK, PAV_SC0002344.1_G020.1.MK, PAV_SC0000491.1_G450.1.MK, PAV_SC0000002.1_G050.1.BR, PAV_SC0002960.1_G080.1.MK, PAV_SC0000572.1_G030.1.BR, PAV_SC0003169.1_G160.1.MK, PAV_SC0003292.1_G030.1.MK
33. a dodecanoyl-[acp] + H2O => a soluble [acyl-carrier protein] + laurate + H+ (EC 3.1.2.21; 3.1.2.21-RXN)
   no enzyme is linked to this step in the database
   follows step 22
34. laurate + coenzyme A + ATP => lauroyl-CoA + diphosphate + AMP (EC 6.2.1.2, 6.2.1.3; RXN-16393)
   no enzyme is linked to this step in the database
[stearate biosynthesis II (bacteria and plants)]
35. a palmitoyl-[acp] + malonyl-CoA + H+ => a 3-oxooctadecanoyl-[acp] + CO2 + coenzyme A (EC 2.3.1.41; RXN-9632)
36. a 3-oxooctadecanoyl-[acp] + NADPH + H+ => a (3R)-3-hydroxyoctadecanoyl-[acp] + NADP+ (EC 1.1.1.100; RXN-9633)
37. a (3R)-3-hydroxyoctadecanoyl-[acp] => a (2E)-octadec-2-enoyl-[acp] + H2O (EC 4.2.1.59; RXN-9634)
38. a (2E)-octadec-2-enoyl-[acp] + NADH + H+ => a stearoyl-[acp] + NAD+ (EC 1.3.1.9; RXN-9635)
39. a stearoyl-[acp] + H2O => stearate + a soluble [acyl-carrier protein] + H+ (EC 3.1.2.14; RXN-9548)
40. stearate + coenzyme A + ATP => stearoyl-CoA + AMP + diphosphate (EC 6.2.1.3; RXN-16380)
[oleate biosynthesis I (plants)]
41. a stearoyl-[acp] + 2 reduced ferredoxin [iron-sulfur] cluster + dioxygen + 2 H+ => an oleoyl-[acp] + 2 oxidized ferredoxin [iron-sulfur] cluster + 2 H2O (EC 1.14.19.2; RXN-7903)
   enzyme: stearoyl-[acyl-carrier-protein] 9-desaturase, encoded by PAV_SC0001472.1_G010.1.MK, PAV_SC0001774.1_G120.1.MK, PAV_SC0001879.1_G020.1.MK, PAV_SC0002842.1_G150.1.MK
42. an oleoyl-[acp] + H2O => a soluble [acyl-carrier protein] + oleate + H+ (EC 3.1.2.14; 3.1.2.14-RXN)
   enzyme: Oleoyl-[acyl-carrier-protein] hydrolase, encoded by PAV_SC0000716.1_G170.1.MK, PAV_SC0000740.1_G220.1.MK, PAV_SC0001181.1_G510.1.MK, PAV_SC0002156.1_G180.1.MK, PAV_SC0000558.1_G890.1.MK
43. oleate + coenzyme A + ATP => oleoyl-CoA + AMP + diphosphate (EC 6.2.1.3; RXN-9644)
   enzyme: acyl-CoA synthetase, encoded by PAV_SC0000700.1_G230.1.MK, PAV_SC0000754.1_G730.1.MK, PAV_SC0000157.1_G950.1.MK, PAV_SC0002344.1_G020.1.MK, PAV_SC0000491.1_G450.1.MK, PAV_SC0000002.1_G050.1.BR, PAV_SC0002960.1_G080.1.MK, PAV_SC0000572.1_G030.1.BR, PAV_SC0003169.1_G160.1.MK, PAV_SC0003292.1_G030.1.MK

Genes (21): EMB3147, PAV_SC0000370.1_G190.1.MK, PAV_SC0000700.1_G230.1.MK, PAV_SC0000754.1_G730.1.MK, LACS8, PAV_SC0002344.1_G020.1.MK, PAV_SC0000491.1_G450.1.MK, PAV_SC0000002.1_G050.1.BR, PAV_SC0002960.1_G080.1.MK, PAV_SC0000572.1_G030.1.BR, PAV_SC0003169.1_G160.1.MK, PAV_SC0003292.1_G030.1.MK, PAV_SC0001472.1_G010.1.MK, PAV_SC0001774.1_G120.1.MK, PAV_SC0001879.1_G020.1.MK, FTM1, PAV_SC0000716.1_G170.1.MK, PAV_SC0000740.1_G220.1.MK, PAV_SC0001181.1_G510.1.MK, FATB, PAV_SC0000558.1_G890.1.MK
